Taurine and hypotaurine metabolism - Luteibacter flocculans
KEGG pathway lfl00430
Organism: Luteibacter flocculans (Prokaryotes > Bacteria > other Gammaproteobacteria > Luteibacter)
The steps and any description are KEGG's general ones. This genome's genes are matched to them by orthology.
Class: Metabolism > Metabolism of other amino acids

## Phosphate acetyltransferase-acetate kinase pathway, acetyl-CoA => acetate (module M00579, complete in this genome)
(1) Acetyl-CoA <=> Acetyl phosphate. Acetyl-CoA + Orthophosphate <=> CoA + Acetyl phosphate (R00230, EC 2.3.1.8). Catalysed by phosphate acetyltransferase: IM816_09020.
(2) Acetyl phosphate <=> Acetate. ATP + Acetate <=> ADP + Acetyl phosphate (R00315, EC 2.7.2.1). Catalysed by acetate kinase: IM816_07975.

## Further reactions
- L-Glutamate => 2-Oxoglutarate. L-Glutamate + NAD+ + H2O <=> 2-Oxoglutarate + Ammonia + NADH + H+ (R00243, EC 1.4.1.2). Catalysed by glutamate dehydrogenase: IM816_12605.
- Taurine => 5-L-Glutamyl-taurine. (5-L-Glutamyl)-peptide + Taurine <=> Peptide + 5-L-Glutamyl-taurine (R01687, EC 2.3.2.2). Catalysed by gamma-glutamyltranspeptidase / glutathione hydrolase: ggt (IM816_13535).
- L-Alanine <=> Pyruvate. L-Alanine + NAD+ + H2O <=> Pyruvate + Ammonia + NADH + H+ (R00396, EC 1.4.1.1). Catalysed by alanine dehydrogenase: IM816_10240.

## Modules complete in this genome
- Phosphate acetyltransferase-acetate kinase pathway, acetyl-CoA => acetate (M00579)
